One subsystem of PanModelwithfullOG (Yeast-Species-GEMs, pan), a genome-scale metabolic model of Saccharomyces cerevisiae S288C: 572 reactions and 51 genes (part 5 of 5).

- H2O + phosphatidylcholine (1-18:0, 2-16:1) => H+ + palmitoleate + 1-acylglycerophosphocholine (18:0) in the cell envelope. PC phospholipase B (1-18:0, 2-16:1), cell envelope (EC 3.1.1.5), encoded by PLB2 or yHAB132_Kazachstania_martiniae@Seq_5186.
- H2O + 1-acylglycerophosphocholine (18:0) => H+ + sn-glycero-3-phosphocholine + stearate in the cell envelope. LPC phospholipase B (18:0), cell envelope (EC 3.1.1.5), encoded by PLB2 or yHAB132_Kazachstania_martiniae@Seq_5186.
- H2O + phosphatidylcholine (1-18:1, 2-16:1) => H+ + palmitoleate + 1-acylglycerophosphocholine (18:1) in the cell envelope. PC phospholipase B (1-18:1, 2-16:1), cell envelope (EC 3.1.1.5), encoded by PLB2 or yHAB132_Kazachstania_martiniae@Seq_5186.
- H2O + 1-acylglycerophosphocholine (18:1) => H+ + sn-glycero-3-phosphocholine + oleate in the cell envelope. LPC phospholipase B (18:1), cell envelope (EC 3.1.1.5), encoded by PLB2 or yHAB132_Kazachstania_martiniae@Seq_5186.
- H2O + phosphatidylcholine (1-16:0, 2-18:1) => H+ + 1-acylglycerophosphocholine (16:0) + oleate in the cell envelope. PC phospholipase B (1-16:0, 2-18:1), cell envelope (EC 3.1.1.5), encoded by PLB2 or yHAB132_Kazachstania_martiniae@Seq_5186.
- H2O + phosphatidylcholine (1-16:1, 2-18:1) => H+ + 1-acylglycerophosphocholine (16:1) + oleate in the cell envelope. PC phospholipase B (1-16:1, 2-18:1), cell envelope (EC 3.1.1.5), encoded by PLB2 or yHAB132_Kazachstania_martiniae@Seq_5186.
- H2O + phosphatidylcholine (1-18:0, 2-18:1) => H+ + 1-acylglycerophosphocholine (18:0) + oleate in the cell envelope. PC phospholipase B (1-18:0, 2-18:1), cell envelope (EC 3.1.1.5), encoded by PLB2 or yHAB132_Kazachstania_martiniae@Seq_5186.
- H2O + phosphatidylcholine (1-18:1, 2-18:1) => H+ + 1-acylglycerophosphocholine (18:1) + oleate in the cell envelope. PC phospholipase B (1-18:1, 2-18:1), cell envelope (EC 3.1.1.5), encoded by PLB2 or yHAB132_Kazachstania_martiniae@Seq_5186.
- H2O + phosphatidylethanolamine (1-16:0, 2-16:1) => H+ + palmitoleate + 1-acylglycerophosphoethanolamine (16:0) in the cell envelope. PE phospholipase B (1-16:0, 2-16:1), cell envelope (EC 3.1.1.5), encoded by PLB2 or yHAB132_Kazachstania_martiniae@Seq_5186.
- H2O + 1-acylglycerophosphoethanolamine (16:0) => H+ + palmitate + sn-glycero-3-phosphoethanolamine in the cell envelope. LPE phospholipase B (16:0), cell envelope (EC 3.1.1.5), encoded by PLB2 or yHAB132_Kazachstania_martiniae@Seq_5186.
- H2O + phosphatidylethanolamine (1-16:1, 2-16:1) => H+ + palmitoleate + 1-acylglycerophosphoethanolamine (16:1) in the cell envelope. PE phospholipase B (1-16:1, 2-16:1), cell envelope (EC 3.1.1.5), encoded by PLB2 or yHAB132_Kazachstania_martiniae@Seq_5186.
- H2O + 1-acylglycerophosphoethanolamine (16:1) => H+ + palmitoleate + sn-glycero-3-phosphoethanolamine in the cell envelope. LPE phospholipase B (16:1), cell envelope (EC 3.1.1.5), encoded by PLB2 or yHAB132_Kazachstania_martiniae@Seq_5186.
- H2O + phosphatidylethanolamine (1-18:0, 2-16:1) => H+ + palmitoleate + 1-acylglycerophosphoethanolamine (18:0) in the cell envelope. PE phospholipase B (1-18:0, 2-16:1), cell envelope (EC 3.1.1.5), encoded by PLB2 or yHAB132_Kazachstania_martiniae@Seq_5186.
- H2O + 1-acylglycerophosphoethanolamine (18:0) => H+ + stearate + sn-glycero-3-phosphoethanolamine in the cell envelope. LPE phospholipase B (18:0), cell envelope (EC 3.1.1.5), encoded by PLB2 or yHAB132_Kazachstania_martiniae@Seq_5186.
- H2O + phosphatidylethanolamine (1-18:1, 2-16:1) => H+ + palmitoleate + 1-acylglycerophosphoethanolamine (18:1) in the cell envelope. PE phospholipase B (1-18:1, 2-16:1), cell envelope (EC 3.1.1.5), encoded by PLB2 or yHAB132_Kazachstania_martiniae@Seq_5186.
- H2O + 1-acylglycerophosphoethanolamine (18:1) => H+ + oleate + sn-glycero-3-phosphoethanolamine in the cell envelope. LPE phospholipase B (18:1), cell envelope (EC 3.1.1.5), encoded by PLB2 or yHAB132_Kazachstania_martiniae@Seq_5186.
- H2O + phosphatidylethanolamine (1-16:0, 2-18:1) => H+ + oleate + 1-acylglycerophosphoethanolamine (16:0) in the cell envelope. PE phospholipase B (1-16:0, 2-18:1), cell envelope (EC 3.1.1.5), encoded by PLB2 or yHAB132_Kazachstania_martiniae@Seq_5186.
- H2O + phosphatidylethanolamine (1-16:1, 2-18:1) => H+ + oleate + 1-acylglycerophosphoethanolamine (16:1) in the cell envelope. PE phospholipase B (1-16:1, 2-18:1), cell envelope (EC 3.1.1.5), encoded by PLB2 or yHAB132_Kazachstania_martiniae@Seq_5186.
- H2O + phosphatidylethanolamine (1-18:0, 2-18:1) => H+ + oleate + 1-acylglycerophosphoethanolamine (18:0) in the cell envelope. PE phospholipase B (1-18:0, 2-18:1), cell envelope (EC 3.1.1.5), encoded by PLB2 or yHAB132_Kazachstania_martiniae@Seq_5186.
- H2O + phosphatidylethanolamine (1-18:1, 2-18:1) => H+ + oleate + 1-acylglycerophosphoethanolamine (18:1) in the cell envelope. PE phospholipase B (1-18:1, 2-18:1), cell envelope (EC 3.1.1.5), encoded by PLB2 or yHAB132_Kazachstania_martiniae@Seq_5186.
- H2O + phosphatidyl-L-serine (1-16:0, 2-16:1) => H+ + palmitoleate + 1-acylglycerophosphoserine (16:0) in the cell envelope. PS phospholipase B (1-16:0, 2-16:1), cell envelope (EC 3.1.1.5), encoded by PLB2 or yHAB132_Kazachstania_martiniae@Seq_5186.
- H2O + 1-acylglycerophosphoserine (16:0) => H+ + palmitate + sn-glycero-3-phosphoserine in the cell envelope. LPS phospholipase B (16:0), cell envelope (EC 3.1.1.5), encoded by PLB2 or yHAB132_Kazachstania_martiniae@Seq_5186.
- H2O + phosphatidyl-L-serine (1-16:1, 2-16:1) => H+ + palmitoleate + 1-acylglycerophosphoserine (16:1) in the cell envelope. PS phospholipase B (1-16:1, 2-16:1), cell envelope (EC 3.1.1.5), encoded by PLB2 or yHAB132_Kazachstania_martiniae@Seq_5186.
- H2O + 1-acylglycerophosphoserine (16:1) => H+ + palmitoleate + sn-glycero-3-phosphoserine in the cell envelope. LPS phospholipase B (16:1), cell envelope (EC 3.1.1.5), encoded by PLB2 or yHAB132_Kazachstania_martiniae@Seq_5186.
- H2O + phosphatidyl-L-serine (1-18:0, 2-16:1) => H+ + palmitoleate + 1-acylglycerophosphoserine (18:0) in the cell envelope. PS phospholipase B (1-18:0, 2-16:1), cell envelope (EC 3.1.1.5), encoded by PLB2 or yHAB132_Kazachstania_martiniae@Seq_5186.
- H2O + 1-acylglycerophosphoserine (18:0) => H+ + stearate + sn-glycero-3-phosphoserine in the cell envelope. LPS phospholipase B (18:0), cell envelope (EC 3.1.1.5), encoded by PLB2 or yHAB132_Kazachstania_martiniae@Seq_5186.
- H2O + phosphatidyl-L-serine (1-18:1, 2-16:1) => H+ + palmitoleate + 1-acylglycerophosphoserine (18:1) in the cell envelope. PS phospholipase B (1-18:1, 2-16:1), cell envelope (EC 3.1.1.5), encoded by PLB2 or yHAB132_Kazachstania_martiniae@Seq_5186.
- H2O + 1-acylglycerophosphoserine (18:1) => H+ + oleate + sn-glycero-3-phosphoserine in the cell envelope. LPS phospholipase B (18:1), cell envelope (EC 3.1.1.5), encoded by PLB2 or yHAB132_Kazachstania_martiniae@Seq_5186.
- H2O + phosphatidyl-L-serine (1-16:0, 2-18:1) => H+ + oleate + 1-acylglycerophosphoserine (16:0) in the cell envelope. PS phospholipase B (1-16:0, 2-18:1), cell envelope (EC 3.1.1.5), encoded by PLB2 or yHAB132_Kazachstania_martiniae@Seq_5186.
- H2O + phosphatidyl-L-serine (1-16:1, 2-18:1) => H+ + oleate + 1-acylglycerophosphoserine (16:1) in the cell envelope. PS phospholipase B (1-16:1, 2-18:1), cell envelope (EC 3.1.1.5), encoded by PLB2 or yHAB132_Kazachstania_martiniae@Seq_5186.
- H2O + phosphatidyl-L-serine (1-18:0, 2-18:1) => H+ + oleate + 1-acylglycerophosphoserine (18:0) in the cell envelope. PS phospholipase B (1-18:0, 2-18:1), cell envelope (EC 3.1.1.5), encoded by PLB2 or yHAB132_Kazachstania_martiniae@Seq_5186.
- H2O + phosphatidyl-L-serine (1-18:1, 2-18:1) => H+ + oleate + 1-acylglycerophosphoserine (18:1) in the cell envelope. PS phospholipase B (1-18:1, 2-18:1), cell envelope (EC 3.1.1.5), encoded by PLB2 or yHAB132_Kazachstania_martiniae@Seq_5186.
- 1-phosphatidyl-1D-myo-inositol (1-16:0, 2-16:1) + H2O => H+ + palmitoleate + 1-acylglycerophosphoinositol (16:0) in the cell envelope. PI phospholipase B (1-16:0, 2-16:1), cell envelope (EC 3.1.1.5), encoded by PLB2 or yHAB132_Kazachstania_martiniae@Seq_5186.
- H2O + 1-acylglycerophosphoinositol (16:0) => H+ + palmitate + 1-(sn-glycero-3-phospho)-1D-myo-inositol in the cell envelope. LPI phospholipase B (16:0), cell envelope (EC 3.1.1.5), encoded by PLB2 or yHAB132_Kazachstania_martiniae@Seq_5186.
- 1-phosphatidyl-1D-myo-inositol (1-16:1, 2-16:1) + H2O => H+ + palmitoleate + 1-acylglycerophosphoinositol (16:1) in the cell envelope. PI phospholipase B (1-16:1, 2-16:1), cell envelope (EC 3.1.1.5), encoded by PLB2 or yHAB132_Kazachstania_martiniae@Seq_5186.
- H2O + 1-acylglycerophosphoinositol (16:1) => H+ + palmitoleate + 1-(sn-glycero-3-phospho)-1D-myo-inositol in the cell envelope. LPI phospholipase B (16:1), cell envelope (EC 3.1.1.5), encoded by PLB2 or yHAB132_Kazachstania_martiniae@Seq_5186.
- 1-phosphatidyl-1D-myo-inositol (1-18:0, 2-16:1) + H2O => H+ + palmitoleate + 1-acylglycerophosphoinositol (18:0) in the cell envelope. PI phospholipase B (1-18:0, 2-16:1), cell envelope (EC 3.1.1.5), encoded by PLB2 or yHAB132_Kazachstania_martiniae@Seq_5186.
- H2O + 1-acylglycerophosphoinositol (18:0) => H+ + stearate + 1-(sn-glycero-3-phospho)-1D-myo-inositol in the cell envelope. LPI phospholipase B (18:0), cell envelope (EC 3.1.1.5), encoded by PLB2 or yHAB132_Kazachstania_martiniae@Seq_5186.
- 1-phosphatidyl-1D-myo-inositol (1-18:1, 2-16:1) + H2O => H+ + palmitoleate + 1-acylglycerophosphoinositol (18:1) in the cell envelope. PI phospholipase B (1-18:1, 2-16:1), cell envelope (EC 3.1.1.5), encoded by PLB2 or yHAB132_Kazachstania_martiniae@Seq_5186.
- H2O + 1-acylglycerophosphoinositol (18:1) => H+ + oleate + 1-(sn-glycero-3-phospho)-1D-myo-inositol in the cell envelope. LPI phospholipase B (18:1), cell envelope (EC 3.1.1.5), encoded by PLB2 or yHAB132_Kazachstania_martiniae@Seq_5186.
- 1-phosphatidyl-1D-myo-inositol (1-16:0, 2-18:1) + H2O => H+ + oleate + 1-acylglycerophosphoinositol (16:0) in the cell envelope. PI phospholipase B (1-16:0, 2-18:1), cell envelope (EC 3.1.1.5), encoded by PLB2 or yHAB132_Kazachstania_martiniae@Seq_5186.
- 1-phosphatidyl-1D-myo-inositol (1-16:1, 2-18:1) + H2O => H+ + oleate + 1-acylglycerophosphoinositol (16:1) in the cell envelope. PI phospholipase B (1-16:1, 2-18:1), cell envelope (EC 3.1.1.5), encoded by PLB2 or yHAB132_Kazachstania_martiniae@Seq_5186.
- 1-phosphatidyl-1D-myo-inositol (1-18:0, 2-18:1) + H2O => H+ + oleate + 1-acylglycerophosphoinositol (18:0) in the cell envelope. PI phospholipase B (1-18:0, 2-18:1), cell envelope (EC 3.1.1.5), encoded by PLB2 or yHAB132_Kazachstania_martiniae@Seq_5186.
- 1-phosphatidyl-1D-myo-inositol (1-18:1, 2-18:1) + H2O => H+ + oleate + 1-acylglycerophosphoinositol (18:1) in the cell envelope. PI phospholipase B (1-18:1, 2-18:1), cell envelope (EC 3.1.1.5), encoded by PLB2 or yHAB132_Kazachstania_martiniae@Seq_5186.
- phosphatidylcholine (1-16:0, 2-16:1) + H2O => choline + H+ + phosphatidate (1-16:0, 2-16:1) in the cell envelope. PC phospholipase D (1-16:0, 2-16:1), cell envelope (EC 3.1.4.4), encoded by SPO14.
- H2O + phosphatidylcholine (1-16:1, 2-16:1) => choline + H+ + phosphatidate (1-16:1, 2-16:1) in the cell envelope. PC phospholipase D (1-16:1, 2-16:1), cell envelope (EC 3.1.4.4), encoded by SPO14.
- H2O + phosphatidylcholine (1-18:0, 2-16:1) => choline + H+ + phosphatidate (1-18:0, 2-16:1) in the cell envelope. PC phospholipase D (1-18:0, 2-16:1), cell envelope (EC 3.1.4.4), encoded by SPO14.
- H2O + phosphatidylcholine (1-18:1, 2-16:1) => choline + H+ + phosphatidate (1-18:1, 2-16:1) in the cell envelope. PC phospholipase D (1-18:1, 2-16:1), cell envelope (EC 3.1.4.4), encoded by SPO14.
- H2O + phosphatidylcholine (1-16:0, 2-18:1) => choline + H+ + phosphatidate (1-16:0, 2-18:1) in the cell envelope. PC phospholipase D (1-16:0, 2-18:1), cell envelope (EC 3.1.4.4), encoded by SPO14.
- H2O + phosphatidylcholine (1-16:1, 2-18:1) => choline + H+ + phosphatidate (1-16:1, 2-18:1) in the cell envelope. PC phospholipase D (1-16:1, 2-18:1), cell envelope (EC 3.1.4.4), encoded by SPO14.
- H2O + phosphatidylcholine (1-18:0, 2-18:1) => choline + H+ + phosphatidate (1-18:0, 2-18:1) in the cell envelope. PC phospholipase D (1-18:0, 2-18:1), cell envelope (EC 3.1.4.4), encoded by SPO14.
- H2O + phosphatidylcholine (1-18:1, 2-18:1) => choline + H+ + phosphatidate (1-18:1, 2-18:1) in the cell envelope. PC phospholipase D (1-18:1, 2-18:1), cell envelope (EC 3.1.4.4), encoded by SPO14.
- H2O + 1,2-diacylglycerol 3-diphosphate (1-16:0, 2-16:1) => phosphatidate (1-16:0, 2-16:1) + phosphate + H+ in the vacuolar membrane. DGPP phosphatase (1-16:0, 2-16:1), vacuolar membrane (EC 3.1.3.4, 3.1.3.81), encoded by DPP1.
- phosphatidate (1-16:0, 2-16:1) + H2O => phosphate + diglyceride (1-16:0, 2-16:1) in the vacuolar membrane. PA phosphatase (1-16:0, 2-16:1), vacuolar membrane (EC 3.1.3.4, 3.1.3.81), encoded by DPP1.
- H2O + 1,2-diacylglycerol 3-diphosphate (1-16:1, 2-16:1) => phosphate + phosphatidate (1-16:1, 2-16:1) + H+ in the vacuolar membrane. DGPP phosphatase (1-16:1, 2-16:1), vacuolar membrane (EC 3.1.3.4, 3.1.3.81), encoded by DPP1.
- H2O + phosphatidate (1-16:1, 2-16:1) => phosphate + diglyceride (1-16:1, 2-16:1) in the vacuolar membrane. PA phosphatase (1-16:1, 2-16:1), vacuolar membrane (EC 3.1.3.4, 3.1.3.81), encoded by DPP1.
- H2O + 1,2-diacylglycerol 3-diphosphate (1-18:0, 2-16:1) => phosphate + phosphatidate (1-18:0, 2-16:1) + H+ in the vacuolar membrane. DGPP phosphatase (1-18:0, 2-16:1), vacuolar membrane (EC 3.1.3.4, 3.1.3.81), encoded by DPP1.
- H2O + phosphatidate (1-18:0, 2-16:1) => phosphate + diglyceride (1-18:0, 2-16:1) in the vacuolar membrane. PA phosphatase (1-18:0, 2-16:1), vacuolar membrane (EC 3.1.3.4, 3.1.3.81), encoded by DPP1.
- H2O + 1,2-diacylglycerol 3-diphosphate (1-18:1, 2-16:1) => phosphate + phosphatidate (1-18:1, 2-16:1) + H+ in the vacuolar membrane. DGPP phosphatase (1-18:1, 2-16:1), vacuolar membrane (EC 3.1.3.4, 3.1.3.81), encoded by DPP1.
- H2O + phosphatidate (1-18:1, 2-16:1) => phosphate + diglyceride (1-18:1, 2-16:1) in the vacuolar membrane. PA phosphatase (1-18:1, 2-16:1), vacuolar membrane (EC 3.1.3.4, 3.1.3.81), encoded by DPP1.
- H2O + 1,2-diacylglycerol 3-diphosphate (1-16:0, 2-18:1) => phosphate + phosphatidate (1-16:0, 2-18:1) + H+ in the vacuolar membrane. DGPP phosphatase (1-16:0, 2-18:1), vacuolar membrane (EC 3.1.3.4, 3.1.3.81), encoded by DPP1.
- H2O + phosphatidate (1-16:0, 2-18:1) => phosphate + diglyceride (1-16:0, 2-18:1) in the vacuolar membrane. PA phosphatase (1-16:0, 2-18:1), vacuolar membrane (EC 3.1.3.4, 3.1.3.81), encoded by DPP1.
- H2O + 1,2-diacylglycerol 3-diphosphate (1-16:1, 2-18:1) => phosphate + phosphatidate (1-16:1, 2-18:1) + H+ in the vacuolar membrane. DGPP phosphatase (1-16:1, 2-18:1), vacuolar membrane (EC 3.1.3.4, 3.1.3.81), encoded by DPP1.
- H2O + phosphatidate (1-16:1, 2-18:1) => phosphate + diglyceride (1-16:1, 2-18:1) in the vacuolar membrane. PA phosphatase (1-16:1, 2-18:1), vacuolar membrane (EC 3.1.3.4, 3.1.3.81), encoded by DPP1.
- H2O + 1,2-diacylglycerol 3-diphosphate (1-18:0, 2-18:1) => phosphate + phosphatidate (1-18:0, 2-18:1) + H+ in the vacuolar membrane. DGPP phosphatase (1-18:0, 2-18:1), vacuolar membrane (EC 3.1.3.4, 3.1.3.81), encoded by DPP1.
- H2O + phosphatidate (1-18:0, 2-18:1) => phosphate + diglyceride (1-18:0, 2-18:1) in the vacuolar membrane. PA phosphatase (1-18:0, 2-18:1), vacuolar membrane (EC 3.1.3.4, 3.1.3.81), encoded by DPP1.
- H2O + 1,2-diacylglycerol 3-diphosphate (1-18:1, 2-18:1) => phosphate + phosphatidate (1-18:1, 2-18:1) + H+ in the vacuolar membrane. DGPP phosphatase (1-18:1, 2-18:1), vacuolar membrane (EC 3.1.3.4, 3.1.3.81), encoded by DPP1.
- H2O + phosphatidate (1-18:1, 2-18:1) => phosphate + diglyceride (1-18:1, 2-18:1) in the vacuolar membrane. PA phosphatase (1-18:1, 2-18:1), vacuolar membrane (EC 3.1.3.4, 3.1.3.81), encoded by DPP1.
- H2O + 1-acyl-sn-glycerol 3-phosphate (16:0) => phosphate + 1-monoglyceride (16:0) in the vacuolar membrane. lysoPA phosphatase (16:0), vacuolar membrane (EC 3.1.3.4, 3.1.3.81), encoded by DPP1.
- H2O + 1-acyl-sn-glycerol 3-phosphate (16:1) => phosphate + 1-monoglyceride (16:1) in the vacuolar membrane. lysoPA phosphatase (16:1), vacuolar membrane (EC 3.1.3.4, 3.1.3.81), encoded by DPP1.
- H2O + 1-acyl-sn-glycerol 3-phosphate (18:0) => phosphate + 1-monoglyceride (18:0) in the vacuolar membrane. lysoPA phosphatase (18:0), vacuolar membrane (EC 3.1.3.4, 3.1.3.81), encoded by DPP1.
- H2O + 1-acyl-sn-glycerol 3-phosphate (18:1) => phosphate + 1-monoglyceride (18:1) in the vacuolar membrane. lysoPA phosphatase (18:1), vacuolar membrane (EC 3.1.3.4, 3.1.3.81), encoded by DPP1.
- triglyceride (1-16:0, 2-16:1, 3-16:0) + H2O => H+ + palmitate + diglyceride (1-16:0, 2-16:1) in the lipid particle. TAG lipase (1-16:0, 2-16:1, 3-16:0), lipid particle (EC 3.1.1.-, 3.1.1.3), encoded by LDH1 or ATG15 or TGL4 or TGL3 or yHAB159_Kazachstania_solicola@Seq_229 or yHMPu5000035244_Candida_incommunis@Seq_451.
- triglyceride (1-16:0, 2-16:1, 3-16:1) + H2O => H+ + palmitoleate + diglyceride (1-16:0, 2-16:1) in the lipid particle. TAG lipase (1-16:0, 2-16:1, 3-16:1), lipid particle (EC 3.1.1.-, 3.1.1.3), encoded by LDH1 or TGL4 or TGL3 or yHAB159_Kazachstania_solicola@Seq_229 or yHMPu5000035244_Candida_incommunis@Seq_451.
- triglyceride (1-16:0, 2-16:1, 3-18:0) + H2O => H+ + stearate + diglyceride (1-16:0, 2-16:1) in the lipid particle. TAG lipase (1-16:0, 2-16:1, 3-18:0), lipid particle (EC 3.1.1.-, 3.1.1.3), encoded by LDH1 or TGL4 or TGL3 or yHAB159_Kazachstania_solicola@Seq_229 or yHMPu5000035244_Candida_incommunis@Seq_451.
- triglyceride (1-16:0, 2-16:1, 3-18:1) + H2O => H+ + oleate + diglyceride (1-16:0, 2-16:1) in the lipid particle. TAG lipase (1-16:0, 2-16:1, 3-18:1), lipid particle (EC 3.1.1.-, 3.1.1.3), encoded by LDH1 or TGL4 or TGL3 or yHAB159_Kazachstania_solicola@Seq_229 or yHMPu5000035244_Candida_incommunis@Seq_451.
- triglyceride (1-16:1, 2-16:1, 3-16:0) + H2O => H+ + palmitate + diglyceride (1-16:1, 2-16:1) in the lipid particle. TAG lipase (1-16:1, 2-16:1, 3-16:0), lipid particle (EC 3.1.1.-, 3.1.1.3), encoded by LDH1 or TGL4 or TGL3 or yHAB159_Kazachstania_solicola@Seq_229 or yHMPu5000035244_Candida_incommunis@Seq_451.
- triglyceride (1-16:1, 2-16:1, 3-16:1) + H2O => H+ + palmitoleate + diglyceride (1-16:1, 2-16:1) in the lipid particle. TAG lipase (1-16:1, 2-16:1, 3-16:1), lipid particle (EC 3.1.1.-, 3.1.1.3), encoded by LDH1 or TGL4 or TGL3 or yHAB159_Kazachstania_solicola@Seq_229 or yHMPu5000035244_Candida_incommunis@Seq_451.
- triglyceride (1-16:1, 2-16:1, 3-18:0) + H2O => H+ + stearate + diglyceride (1-16:1, 2-16:1) in the lipid particle. TAG lipase (1-16:1, 2-16:1, 3-18:0), lipid particle (EC 3.1.1.-, 3.1.1.3), encoded by LDH1 or TGL4 or TGL3 or yHAB159_Kazachstania_solicola@Seq_229 or yHMPu5000035244_Candida_incommunis@Seq_451.
- triglyceride (1-16:1, 2-16:1, 3-18:1) + H2O => H+ + oleate + diglyceride (1-16:1, 2-16:1) in the lipid particle. TAG lipase (1-16:1, 2-16:1, 3-18:1), lipid particle (EC 3.1.1.-, 3.1.1.3), encoded by LDH1 or TGL4 or TGL3 or yHAB159_Kazachstania_solicola@Seq_229 or yHMPu5000035244_Candida_incommunis@Seq_451.
- triglyceride (1-18:0, 2-16:1, 3-16:0) + H2O => H+ + palmitate + diglyceride (1-18:0, 2-16:1) in the lipid particle. TAG lipase (1-18:0, 2-16:1, 3-16:0), lipid particle (EC 3.1.1.-, 3.1.1.3), encoded by LDH1 or TGL4 or TGL3 or yHAB159_Kazachstania_solicola@Seq_229 or yHMPu5000035244_Candida_incommunis@Seq_451.
- triglyceride (1-18:0, 2-16:1, 3-16:1) + H2O => H+ + palmitoleate + diglyceride (1-18:0, 2-16:1) in the lipid particle. TAG lipase (1-18:0, 2-16:1, 3-16:1), lipid particle (EC 3.1.1.-, 3.1.1.3), encoded by LDH1 or TGL4 or TGL3 or yHAB159_Kazachstania_solicola@Seq_229 or yHMPu5000035244_Candida_incommunis@Seq_451.
- triglyceride (1-18:0, 2-16:1, 3-18:0) + H2O => H+ + stearate + diglyceride (1-18:0, 2-16:1) in the lipid particle. TAG lipase (1-18:0, 2-16:1, 3-18:0), lipid particle (EC 3.1.1.-, 3.1.1.3), encoded by LDH1 or TGL4 or TGL3 or yHAB159_Kazachstania_solicola@Seq_229 or yHMPu5000035244_Candida_incommunis@Seq_451.
- triglyceride (1-18:0, 2-16:1, 3-18:1) + H2O => H+ + oleate + diglyceride (1-18:0, 2-16:1) in the lipid particle. TAG lipase (1-18:0, 2-16:1, 3-18:1), lipid particle (EC 3.1.1.-, 3.1.1.3), encoded by LDH1 or TGL4 or TGL3 or yHAB159_Kazachstania_solicola@Seq_229 or yHMPu5000035244_Candida_incommunis@Seq_451.
- triglyceride (1-18:1, 2-16:1, 3-16:0) + H2O => H+ + palmitate + diglyceride (1-18:1, 2-16:1) in the lipid particle. TAG lipase (1-18:1, 2-16:1, 3-16:0), lipid particle (EC 3.1.1.-, 3.1.1.3), encoded by LDH1 or TGL4 or TGL3 or yHAB159_Kazachstania_solicola@Seq_229 or yHMPu5000035244_Candida_incommunis@Seq_451.
- triglyceride (1-18:1, 2-16:1, 3-16:1) + H2O => H+ + palmitoleate + diglyceride (1-18:1, 2-16:1) in the lipid particle. TAG lipase (1-18:1, 2-16:1, 3-16:1), lipid particle (EC 3.1.1.-, 3.1.1.3), encoded by LDH1 or TGL4 or TGL3 or yHAB159_Kazachstania_solicola@Seq_229 or yHMPu5000035244_Candida_incommunis@Seq_451.
- triglyceride (1-18:1, 2-16:1, 3-18:0) + H2O => H+ + stearate + diglyceride (1-18:1, 2-16:1) in the lipid particle. TAG lipase (1-18:1, 2-16:1, 3-18:0), lipid particle (EC 3.1.1.-, 3.1.1.3), encoded by LDH1 or TGL4 or TGL3 or yHAB159_Kazachstania_solicola@Seq_229 or yHMPu5000035244_Candida_incommunis@Seq_451.
- triglyceride (1-18:1, 2-16:1, 3-18:1) + H2O => H+ + oleate + diglyceride (1-18:1, 2-16:1) in the lipid particle. TAG lipase (1-18:1, 2-16:1, 3-18:1), lipid particle (EC 3.1.1.-, 3.1.1.3), encoded by LDH1 or TGL4 or TGL3 or yHAB159_Kazachstania_solicola@Seq_229 or yHMPu5000035244_Candida_incommunis@Seq_451.
- triglyceride (1-16:0, 2-18:1, 3-16:0) + H2O => H+ + palmitate + diglyceride (1-16:0, 2-18:1) in the lipid particle. TAG lipase (1-16:0, 2-18:1, 3-16:0), lipid particle (EC 3.1.1.-, 3.1.1.3), encoded by LDH1 or TGL4 or TGL3 or yHAB159_Kazachstania_solicola@Seq_229 or yHMPu5000035244_Candida_incommunis@Seq_451.
- triglyceride (1-16:0, 2-18:1, 3-16:1) + H2O => H+ + palmitoleate + diglyceride (1-16:0, 2-18:1) in the lipid particle. TAG lipase (1-16:0, 2-18:1, 3-16:1), lipid particle (EC 3.1.1.-, 3.1.1.3), encoded by LDH1 or TGL4 or TGL3 or yHAB159_Kazachstania_solicola@Seq_229 or yHMPu5000035244_Candida_incommunis@Seq_451.
- triglyceride (1-16:0, 2-18:1, 3-18:0) + H2O => H+ + stearate + diglyceride (1-16:0, 2-18:1) in the lipid particle. TAG lipase (1-16:0, 2-18:1, 3-18:0), lipid particle (EC 3.1.1.-, 3.1.1.3), encoded by LDH1 or TGL4 or TGL3 or yHAB159_Kazachstania_solicola@Seq_229 or yHMPu5000035244_Candida_incommunis@Seq_451.
- triglyceride (1-16:0, 2-18:1, 3-18:1) + H2O => H+ + oleate + diglyceride (1-16:0, 2-18:1) in the lipid particle. TAG lipase (1-16:0, 2-18:1, 3-18:1), lipid particle (EC 3.1.1.-, 3.1.1.3), encoded by LDH1 or TGL4 or TGL3 or yHAB159_Kazachstania_solicola@Seq_229 or yHMPu5000035244_Candida_incommunis@Seq_451.
- triglyceride (1-16:1, 2-18:1, 3-16:0) + H2O => H+ + palmitate + diglyceride (1-16:1, 2-18:1) in the lipid particle. TAG lipase (1-16:1, 2-18:1, 3-16:0), lipid particle (EC 3.1.1.-, 3.1.1.3), encoded by LDH1 or TGL4 or TGL3 or yHAB159_Kazachstania_solicola@Seq_229 or yHMPu5000035244_Candida_incommunis@Seq_451.
- triglyceride (1-16:1, 2-18:1, 3-16:1) + H2O => H+ + palmitoleate + diglyceride (1-16:1, 2-18:1) in the lipid particle. TAG lipase (1-16:1, 2-18:1, 3-16:1), lipid particle (EC 3.1.1.-, 3.1.1.3), encoded by LDH1 or TGL4 or TGL3 or yHAB159_Kazachstania_solicola@Seq_229 or yHMPu5000035244_Candida_incommunis@Seq_451.
- triglyceride (1-16:1, 2-18:1, 3-18:0) + H2O => H+ + stearate + diglyceride (1-16:1, 2-18:1) in the lipid particle. TAG lipase (1-16:1, 2-18:1, 3-18:0), lipid particle (EC 3.1.1.-, 3.1.1.3), encoded by LDH1 or TGL4 or TGL3 or yHAB159_Kazachstania_solicola@Seq_229 or yHMPu5000035244_Candida_incommunis@Seq_451.
- triglyceride (1-16:1, 2-18:1, 3-18:1) + H2O => H+ + oleate + diglyceride (1-16:1, 2-18:1) in the lipid particle. TAG lipase (1-16:1, 2-18:1, 3-18:1), lipid particle (EC 3.1.1.-, 3.1.1.3), encoded by LDH1 or TGL4 or TGL3 or yHAB159_Kazachstania_solicola@Seq_229 or yHMPu5000035244_Candida_incommunis@Seq_451.
- triglyceride (1-18:0, 2-18:1, 3-16:0) + H2O => H+ + palmitate + diglyceride (1-18:0, 2-18:1) in the lipid particle. TAG lipase (1-18:0, 2-18:1, 3-16:0), lipid particle (EC 3.1.1.-, 3.1.1.3), encoded by LDH1 or TGL4 or TGL3 or yHAB159_Kazachstania_solicola@Seq_229 or yHMPu5000035244_Candida_incommunis@Seq_451.
- triglyceride (1-18:0, 2-18:1, 3-16:1) + H2O => H+ + palmitoleate + diglyceride (1-18:0, 2-18:1) in the lipid particle. TAG lipase (1-18:0, 2-18:1, 3-16:1), lipid particle (EC 3.1.1.-, 3.1.1.3), encoded by LDH1 or TGL4 or TGL3 or yHAB159_Kazachstania_solicola@Seq_229 or yHMPu5000035244_Candida_incommunis@Seq_451.
- triglyceride (1-18:0, 2-18:1, 3-18:0) + H2O => H+ + stearate + diglyceride (1-18:0, 2-18:1) in the lipid particle. TAG lipase (1-18:0, 2-18:1, 3-18:0), lipid particle (EC 3.1.1.-, 3.1.1.3), encoded by LDH1 or TGL4 or TGL3 or yHAB159_Kazachstania_solicola@Seq_229 or yHMPu5000035244_Candida_incommunis@Seq_451.
- triglyceride (1-18:0, 2-18:1, 3-18:1) + H2O => H+ + oleate + diglyceride (1-18:0, 2-18:1) in the lipid particle. TAG lipase (1-18:0, 2-18:1, 3-18:1), lipid particle (EC 3.1.1.-, 3.1.1.3), encoded by LDH1 or TGL4 or TGL3 or yHAB159_Kazachstania_solicola@Seq_229 or yHMPu5000035244_Candida_incommunis@Seq_451.
- triglyceride (1-18:1, 2-18:1, 3-16:0) + H2O => H+ + palmitate + diglyceride (1-18:1, 2-18:1) in the lipid particle. TAG lipase (1-18:1, 2-18:1, 3-16:0), lipid particle (EC 3.1.1.-, 3.1.1.3), encoded by LDH1 or TGL4 or TGL3 or yHAB159_Kazachstania_solicola@Seq_229 or yHMPu5000035244_Candida_incommunis@Seq_451.
- triglyceride (1-18:1, 2-18:1, 3-16:1) + H2O => H+ + palmitoleate + diglyceride (1-18:1, 2-18:1) in the lipid particle. TAG lipase (1-18:1, 2-18:1, 3-16:1), lipid particle (EC 3.1.1.-, 3.1.1.3), encoded by LDH1 or TGL4 or TGL3 or yHAB159_Kazachstania_solicola@Seq_229 or yHMPu5000035244_Candida_incommunis@Seq_451.
- triglyceride (1-18:1, 2-18:1, 3-18:0) + H2O => H+ + stearate + diglyceride (1-18:1, 2-18:1) in the lipid particle. TAG lipase (1-18:1, 2-18:1, 3-18:0), lipid particle (EC 3.1.1.-, 3.1.1.3), encoded by LDH1 or TGL4 or TGL3 or yHAB159_Kazachstania_solicola@Seq_229 or yHMPu5000035244_Candida_incommunis@Seq_451.
- triglyceride (1-18:1, 2-18:1, 3-18:1) + H2O => H+ + oleate + diglyceride (1-18:1, 2-18:1) in the lipid particle. TAG lipase (1-18:1, 2-18:1, 3-18:1), lipid particle (EC 3.1.1.-, 3.1.1.3), encoded by LDH1 or TGL4 or TGL3 or yHAB159_Kazachstania_solicola@Seq_229 or yHMPu5000035244_Candida_incommunis@Seq_451.
- H2O + phosphatidylcholine (1-16:0, 2-16:1) => H+ + palmitoleate + 1-acylglycerophosphocholine (16:0) in the lipid particle. PC phospholipase A2 (1-16:0, 2-16:1), lipid particle (EC 3.1.1.3), encoded by TGL4 or yHAB159_Kazachstania_solicola@Seq_229 or yHMPu5000035244_Candida_incommunis@Seq_451.
- H2O + phosphatidylcholine (1-16:1, 2-16:1) => H+ + palmitoleate + 1-acylglycerophosphocholine (16:1) in the lipid particle. PC phospholipase A2 (1-16:1, 2-16:1), lipid particle (EC 3.1.1.3), encoded by TGL4 or yHAB159_Kazachstania_solicola@Seq_229 or yHMPu5000035244_Candida_incommunis@Seq_451.
- H2O + phosphatidylcholine (1-18:0, 2-16:1) => H+ + palmitoleate + 1-acylglycerophosphocholine (18:0) in the lipid particle. PC phospholipase A2 (1-18:0, 2-16:1), lipid particle (EC 3.1.1.3), encoded by TGL4 or yHAB159_Kazachstania_solicola@Seq_229 or yHMPu5000035244_Candida_incommunis@Seq_451.
- H2O + phosphatidylcholine (1-18:1, 2-16:1) => H+ + palmitoleate + 1-acylglycerophosphocholine (18:1) in the lipid particle. PC phospholipase A2 (1-18:1, 2-16:1), lipid particle (EC 3.1.1.3), encoded by TGL4 or yHAB159_Kazachstania_solicola@Seq_229 or yHMPu5000035244_Candida_incommunis@Seq_451.
- H2O + phosphatidylcholine (1-16:0, 2-18:1) => H+ + oleate + 1-acylglycerophosphocholine (16:0) in the lipid particle. PC phospholipase A2 (1-16:0, 2-18:1), lipid particle (EC 3.1.1.3), encoded by TGL4 or yHAB159_Kazachstania_solicola@Seq_229 or yHMPu5000035244_Candida_incommunis@Seq_451.
- H2O + phosphatidylcholine (1-16:1, 2-18:1) => H+ + oleate + 1-acylglycerophosphocholine (16:1) in the lipid particle. PC phospholipase A2 (1-16:1, 2-18:1), lipid particle (EC 3.1.1.3), encoded by TGL4 or yHAB159_Kazachstania_solicola@Seq_229 or yHMPu5000035244_Candida_incommunis@Seq_451.
- H2O + phosphatidylcholine (1-18:0, 2-18:1) => H+ + oleate + 1-acylglycerophosphocholine (18:0) in the lipid particle. PC phospholipase A2 (1-18:0, 2-18:1), lipid particle (EC 3.1.1.3), encoded by TGL4 or yHAB159_Kazachstania_solicola@Seq_229 or yHMPu5000035244_Candida_incommunis@Seq_451.
- H2O + phosphatidylcholine (1-18:1, 2-18:1) => H+ + oleate + 1-acylglycerophosphocholine (18:1) in the lipid particle. PC phospholipase A2 (1-18:1, 2-18:1), lipid particle (EC 3.1.1.3), encoded by TGL4 or yHAB159_Kazachstania_solicola@Seq_229 or yHMPu5000035244_Candida_incommunis@Seq_451.
- H2O + phosphatidylethanolamine (1-16:0, 2-16:1) => H+ + palmitoleate + 1-acylglycerophosphoethanolamine (16:0) in the lipid particle. PE phospholipase A2 (1-16:0, 2-16:1), lipid particle (EC 3.1.1.3), encoded by TGL4 or yHAB159_Kazachstania_solicola@Seq_229 or yHMPu5000035244_Candida_incommunis@Seq_451.
- H2O + phosphatidylethanolamine (1-16:1, 2-16:1) => H+ + palmitoleate + 1-acylglycerophosphoethanolamine (16:1) in the lipid particle. PE phospholipase A2 (1-16:1, 2-16:1), lipid particle (EC 3.1.1.3), encoded by TGL4 or yHAB159_Kazachstania_solicola@Seq_229 or yHMPu5000035244_Candida_incommunis@Seq_451.
- H2O + phosphatidylethanolamine (1-18:0, 2-16:1) => H+ + palmitoleate + 1-acylglycerophosphoethanolamine (18:0) in the lipid particle. PE phospholipase A2 (1-18:0, 2-16:1), lipid particle (EC 3.1.1.3), encoded by TGL4 or yHAB159_Kazachstania_solicola@Seq_229 or yHMPu5000035244_Candida_incommunis@Seq_451.
- H2O + phosphatidylethanolamine (1-18:1, 2-16:1) => H+ + palmitoleate + 1-acylglycerophosphoethanolamine (18:1) in the lipid particle. PE phospholipase A2 (1-18:1, 2-16:1), lipid particle (EC 3.1.1.3), encoded by TGL4 or yHAB159_Kazachstania_solicola@Seq_229 or yHMPu5000035244_Candida_incommunis@Seq_451.
- H2O + phosphatidylethanolamine (1-16:0, 2-18:1) => H+ + oleate + 1-acylglycerophosphoethanolamine (16:0) in the lipid particle. PE phospholipase A2 (1-16:0, 2-18:1), lipid particle (EC 3.1.1.3), encoded by TGL4 or yHAB159_Kazachstania_solicola@Seq_229 or yHMPu5000035244_Candida_incommunis@Seq_451.
- H2O + phosphatidylethanolamine (1-16:1, 2-18:1) => H+ + oleate + 1-acylglycerophosphoethanolamine (16:1) in the lipid particle. PE phospholipase A2 (1-16:1, 2-18:1), lipid particle (EC 3.1.1.3), encoded by TGL4 or yHAB159_Kazachstania_solicola@Seq_229 or yHMPu5000035244_Candida_incommunis@Seq_451.
- H2O + phosphatidylethanolamine (1-18:0, 2-18:1) => H+ + oleate + 1-acylglycerophosphoethanolamine (18:0) in the lipid particle. PE phospholipase A2 (1-18:0, 2-18:1), lipid particle (EC 3.1.1.3), encoded by TGL4 or yHAB159_Kazachstania_solicola@Seq_229 or yHMPu5000035244_Candida_incommunis@Seq_451.
- H2O + phosphatidylethanolamine (1-18:1, 2-18:1) => H+ + oleate + 1-acylglycerophosphoethanolamine (18:1) in the lipid particle. PE phospholipase A2 (1-18:1, 2-18:1), lipid particle (EC 3.1.1.3), encoded by TGL4 or yHAB159_Kazachstania_solicola@Seq_229 or yHMPu5000035244_Candida_incommunis@Seq_451.
- FAD + glycerol 3-phosphate => dihydroxyacetone phosphate + FADH2 in the mitochondrion. glycerol-3-phosphate dehydrogenase (fad) (EC 1.1.5.3), encoded by GUT2. KEGG R00848; MetaNetX MNXR99875.
- dihydroxyacetone phosphate + H+ + NADH => glycerol 3-phosphate + NAD in the mitochondrion. glycerol-3-phosphate dehydrogenase (NAD) (EC 1.1.1.8), encoded by GPD2. KEGG R00842; MetaNetX MNXR99876.

Subsystem: Glycerophospholipid metabolism